L-serine biosynthesis in Pseudomonas graminis

Class: Amino-acid biosynthesis. Proteins placed by automatic annotation (unreviewed entries).

Sub-pathway: L-serine from 3-phospho-D-glycerate
Step 1 of 3: phosphoglycerate dehydrogenase (EC 1.1.1.95); 2-oxoglutarate reductase (EC 1.1.1.399). Genes: FX982_01828 (A0A6M8ML86)
  (2R)-3-phosphoglycerate + NAD(+) = 3-phosphooxypyruvate + NADH + H(+) [RHEA:12641]
  (R)-2-hydroxyglutarate + NAD(+) = 2-oxoglutarate + NADH + H(+) [RHEA:49612]
Step 2 of 3: phosphoserine transaminase (EC 2.6.1.52). Genes: serC (FX982_00141, A0A6M8MFN6)
  O-phospho-L-serine + 2-oxoglutarate = 3-phosphooxypyruvate + L-glutamate [RHEA:14329]
  4-(phosphooxy)-L-threonine + 2-oxoglutarate = (R)-3-hydroxy-2-oxo-4-phosphooxybutanoate + L-glutamate [RHEA:16573]
Step 3 of 3: phosphoserine phosphatase (EC 3.1.3.3). Genes: FX982_02005 (A0A6M8M8B5)
  O-phospho-D-serine + H2O = D-serine + phosphate [RHEA:24873]
  O-phospho-L-serine + H2O = L-serine + phosphate [RHEA:21208]
